XMP biosynthesis via de novo pathway in Amycolatopsis jiangsuensis

Class: Purine metabolism. Proteins placed by automatic annotation (unreviewed entries).

Sub-pathway: XMP from IMP
Step 1 of 1: IMP dehydrogenase (EC 1.1.1.205). Genes: guaB (BJY18_003868, A0A840IXE1)
  IMP + NAD(+) + H2O = XMP + NADH + H(+) [RHEA:11708]
